Organism: Zoysia japonica ssp. nagirizaki
Source: MapMan bin assignment (PLAZA 5.0)

Genes assigned to this bin (3):
- Zjn_sc00007.1.g00620.1.sm.mkhc
- Zjn_sc00015.1.g08170.1.am.mkhc
- Zjn_sc00066.1.g00620.1.sm.mkhc

MapMan bin: Vesicle trafficking > post-Golgi trafficking > target membrane fusion > membrane fusion complexes > Qc-type SNARE components > Bs14-group component
Identifier: 22.3.5.1.4.4
Parent bin: Vesicle trafficking > post-Golgi trafficking > target membrane fusion > membrane fusion complexes > Qc-type SNARE components
